Pathway: Glycosphingolipid biosynthesis - lacto and neolacto series - Pantherophis guttatus (corn snake)
KEGG pathway pgut00601
Organism: Pantherophis guttatus (corn snake) (Eukaryotes > Animals > Reptiles > Squamata)
Derived from the reference map by orthology, which does not show that the pathway is active here.
Class: Metabolism > Glycan biosynthesis and metabolism

Glycosphingolipid biosynthesis, lacto-series, LacCer => Lc4Cer (module M00070, complete in this genome)
(1) Lactosylceramide => Lc3Cer. UDP-N-acetyl-D-glucosamine + Lactosylceramide <=> UDP + Lc3Cer (R05971, EC 2.4.1.206). Catalysed by beta-1,3-N-acetylglucosaminyltransferase 5: B3GNT5 (117678144).
(2) Lc3Cer => Lc4Cer. UDP-D-galactose + Lc3Cer <=> UDP + Lc4Cer (R06006, EC 2.4.1.86). Catalysed by beta-1,3-galactosyltransferase 1: B3GALT1 (117671109); beta-1,3-galactosyltransferase 2: B3GALT2 (117661081).

Further reactions
Lc3Cer => Paragloboside. UDP-D-galactose + Lc3Cer <=> UDP + Paragloboside (R05977, EC 2.4.1.275, 2.4.1.-). Catalysed by beta-1,4-galactosyltransferase 1: B4GALT1 (117661724); beta-1,4-galactosyltransferase 2: B4GALT2 (117664107); beta-1,4-galactosyltransferase 3: B4GALT3 (117659979), 117662142, 117669303; beta-1,4-galactosyltransferase 4: B4GALT4 (117662153).
Lc4Cer => 3'-isoLM1. CMP-N-acetylneuraminate + Lc4Cer <=> CMP + 3'-isoLM1 (R06153, EC 2.4.3.6). Catalysed by N-acetyllactosaminide alpha-2,3-sialyltransferase (sialyltransferase 6): ST3GAL3 (117664098); beta-galactoside alpha-2,3-sialyltransferase (sialyltransferase 4C): ST3GAL4 (117668203).
Lc4Cer => IV2Fuc-Lc4Cer. GDP-L-fucose + Lc4Cer <=> GDP + IV2Fuc-Lc4Cer (R06156, EC 2.4.1.69). Catalysed by galactoside 2-L-fucosyltransferase 1/2: FUT2 (117669071).
Lc4Cer => (Gal)3 (Glc)1 (GlcNAc)1 (Cer)1. UDP-D-galactose + Lc4Cer <=> UDP + G00038 (R06169, EC 2.4.1.87). Catalysed by N-acetyllactosaminide 3-alpha-galactosyltransferase: GLT6D1 (117676609).
(Gal)3 (Glc)1 (GlcNAc)1 (Cer)1 => Type IB glycolipid. GDP-L-fucose + G00038 <=> GDP + Type IB glycolipid (R06170, EC 2.4.1.69). Catalysed by galactoside 2-L-fucosyltransferase 1/2: FUT2.
Paragloboside => nLc5Cer. UDP-N-acetyl-D-glucosamine + Paragloboside <=> UDP + nLc5Cer (R05975, EC 2.4.1.149). Catalysed by N-acetyllactosaminide beta-1,3-N-acetylglucosaminyltransferase: B3GNT2 (117674466); beta-1,3-N-acetylglucosaminyltransferase 3: B3GNT3 (117670585).
nLc5Cer => nLc6Cer. UDP-D-galactose + nLc5Cer <=> UDP + nLc6Cer (R06033, EC 2.4.1.-). Catalysed by beta-1,4-galactosyltransferase 1: B4GALT1; beta-1,4-galactosyltransferase 3: B4GALT3, 117662142, 117669303; beta-1,4-galactosyltransferase 4: B4GALT4.
nLc6Cer => nLc7Cer. UDP-N-acetyl-D-glucosamine + nLc6Cer <=> UDP + nLc7Cer (R05974, EC 2.4.1.149). Catalysed by N-acetyllactosaminide beta-1,3-N-acetylglucosaminyltransferase: B3GNT2; beta-1,3-N-acetylglucosaminyltransferase 3: B3GNT3.
nLc6Cer => VI2Fuc-nLc6. GDP-L-fucose + nLc6Cer <=> GDP + VI2Fuc-nLc6 (R06035, EC 2.4.1.69). Catalysed by galactoside 2-L-fucosyltransferase 1/2: FUT2.
VI2Fuc-nLc6 => (Gal)3 (Glc)1 (GlcNAc)2 (LFuc)2 (Cer)1. GDP-L-fucose + VI2Fuc-nLc6 <=> GDP + G00081 (R06076, EC 2.4.1.152). Catalysed by 4-galactosyl-N-acetylglucosaminide 3-alpha-L-fucosyltransferase: FUT9 (117660780), 117675804.
(Gal)3 (Glc)1 (GlcNAc)2 (LFuc)2 (Cer)1 => Trifucosyl Lewis y. GDP-L-fucose + G00081 <=> GDP + Trifucosyl Lewis y (R06227, EC 2.4.1.152). Catalysed by 4-galactosyl-N-acetylglucosaminide 3-alpha-L-fucosyltransferase: FUT9, 117675804.
nLc6Cer => VI3NeuAc-nLc6Cer. CMP-N-acetylneuraminate + nLc6Cer <=> CMP + VI3NeuAc-nLc6Cer (R06037, EC 2.4.3.6). Catalysed by N-acetyllactosaminide alpha-2,3-sialyltransferase (sialyltransferase 10): ST3GAL6 (117662693).
nLc6Cer => V3Fuc-nLc6Cer. GDP-L-fucose + nLc6Cer <=> GDP + V3Fuc-nLc6Cer (R06038, EC 2.4.1.152). Catalysed by 4-galactosyl-N-acetylglucosaminide 3-alpha-L-fucosyltransferase: FUT9, 117675804.
V3Fuc-nLc6Cer => V3Fuc,III3Fuc-nLc6Cer. GDP-L-fucose + V3Fuc-nLc6Cer <=> GDP + V3Fuc,III3Fuc-nLc6Cer (R06221, EC 2.4.1.152). Catalysed by 4-galactosyl-N-acetylglucosaminide 3-alpha-L-fucosyltransferase: FUT9, 117675804.
nLc6Cer => (Gal)3 (Glc)1 (GlcNAc)3 (Cer)1. UDP-N-acetyl-D-glucosamine + nLc6Cer <=> UDP + G00077 (R06189, EC 2.4.1.150). Catalysed by N-acetyllactosaminide beta-1,6-N-acetylglucosaminyltransferase: GCNT2 (117672478).
nLc6Cer => III3Fuc-nLc6Cer. GDP-L-fucose + nLc6Cer <=> GDP + III3Fuc-nLc6Cer (R06230, EC 2.4.1.152). Catalysed by 4-galactosyl-N-acetylglucosaminide 3-alpha-L-fucosyltransferase: FUT9, 117675804.
Paragloboside => IV3Gala-nLc4-Cer. UDP-D-galactose + Paragloboside <=> UDP + IV3Gala-nLc4-Cer (R05978, EC 2.4.1.87). Catalysed by N-acetyllactosaminide 3-alpha-galactosyltransferase: GLT6D1.
IV3Gala-nLc4-Cer => Type II B antigen. GDP-L-fucose + IV3Gala-nLc4-Cer <=> GDP + Type II B antigen (R06027, EC 2.4.1.-). Catalysed by galactoside 2-L-fucosyltransferase 1/2: FUT2.
Paragloboside => IV2Fuc-nLc4Cer. GDP-L-fucose + Paragloboside <=> GDP + IV2Fuc-nLc4Cer (R06024, EC 2.4.1.69). Catalysed by galactoside 2-L-fucosyltransferase 1/2: FUT2.
IV2Fuc-nLc4Cer => III3,IV2Fuc-nLc4Cer. GDP-L-fucose + IV2Fuc-nLc4Cer <=> GDP + III3,IV2Fuc-nLc4Cer (R06095, EC 2.4.1.152). Catalysed by 4-galactosyl-N-acetylglucosaminide 3-alpha-L-fucosyltransferase: FUT9, 117675804.
Paragloboside => III3Fuc-nLc4Cer. GDP-L-fucose + Paragloboside <=> GDP + III3Fuc-nLc4Cer (R06025, EC 2.4.1.152). Catalysed by 4-galactosyl-N-acetylglucosaminide 3-alpha-L-fucosyltransferase: FUT9, 117675804.
Paragloboside => Sialyl-3-paragloboside. CMP-N-acetylneuraminate + Paragloboside <=> CMP + Sialyl-3-paragloboside (R06026, EC 2.4.3.6). Catalysed by N-acetyllactosaminide alpha-2,3-sialyltransferase (sialyltransferase 10): ST3GAL6.
Sialyl-3-paragloboside => 3',8'-LD1. CMP-N-acetylneuraminate + Sialyl-3-paragloboside <=> CMP + 3',8'-LD1 (R06032, EC 2.4.3.8). Catalysed by alpha-N-acetylneuraminate alpha-2,8-sialyltransferase (sialyltransferase 8A): ST8SIA1 (117679860).
Sialyl-3-paragloboside => IV3NeuAc,III3Fuc-nLc4Cer. GDP-L-fucose + Sialyl-3-paragloboside <=> GDP + IV3NeuAc,III3Fuc-nLc4Cer (R06075, EC 2.4.1.-). Catalysed by galactoside alpha-1,3-fucosyltransferase 7: FUT7 (117676548).
Sialyl-3-paragloboside => IV4GalNAcb-SPG ganglioside. Sialyl-3-paragloboside + UDP-N-acetyl-D-galactosamine <=> IV4GalNAcb-SPG ganglioside + UDP (R13169, EC 2.4.1.165). Catalysed by beta-1,4-N-acetylgalactosaminyltransferase 2: B4GALNT2 (117665010).
Gal-TypeIIA glycolipid => Type IIIH glycolipid. GDP-L-fucose + Gal-TypeIIA glycolipid <=> GDP + Type IIIH glycolipid (R06031, EC 2.4.1.69). Catalysed by galactoside 2-L-fucosyltransferase 1/2: FUT2.
nLc8Cer => (Gal)4 (Glc)1 (GlcNAc)3 (LFuc)1 (Cer)1. GDP-L-fucose + nLc8Cer <=> GDP + G00084 (R06039, EC 2.4.1.152). Catalysed by 4-galactosyl-N-acetylglucosaminide 3-alpha-L-fucosyltransferase: FUT9, 117675804.
(Gal)4 (Glc)1 (GlcNAc)3 (LFuc)1 (Cer)1 => (Gal)4 (Glc)1 (GlcNAc)3 (LFuc)2 (Cer)1. GDP-L-fucose + G00084 <=> GDP + G00085 (R06222, EC 2.4.1.152). Catalysed by 4-galactosyl-N-acetylglucosaminide 3-alpha-L-fucosyltransferase: FUT9, 117675804.
(Gal)4 (Glc)1 (GlcNAc)3 (LFuc)2 (Cer)1 => (Gal)4 (Glc)1 (GlcNAc)3 (LFuc)3 (Cer)1. GDP-L-fucose + G00085 <=> GDP + G00086 (R06224, EC 2.4.1.152). Catalysed by 4-galactosyl-N-acetylglucosaminide 3-alpha-L-fucosyltransferase: FUT9, 117675804.
(Gal)4 (GalNAc)1 (Glc)1 (GlcNAc)2 (LFuc)1 (Cer)1 => (Gal)4 (GalNAc)1 (Glc)1 (GlcNAc)2 (LFuc)2 (Cer)1. GDP-L-fucose + G00073 <=> GDP + G00074 (R06041, EC 2.4.1.69). Catalysed by galactoside 2-L-fucosyltransferase 1/2: FUT2.
GDP-L-fucose + iso-nLc8Cer <=> GDP + Monofucosyllactoisooctaosylceramide (R06085, EC 2.4.1.69). Catalysed by galactoside 2-L-fucosyltransferase 1/2: FUT2.
GDP-L-fucose + Monofucosyllactoisooctaosylceramide <=> GDP + G00079 (R06086, EC 2.4.1.69). Catalysed by galactoside 2-L-fucosyltransferase 1/2: FUT2.
GDP-L-fucose + iso-nLc8Cer <=> GDP + Monofucosyllactoisooctaosylceramide (R06089, EC 2.4.1.69). Catalysed by galactoside 2-L-fucosyltransferase 1/2: FUT2.
GDP-L-fucose + Monofucosyllactoisooctaosylceramide <=> GDP + G00079 (R06090, EC 2.4.1.69). Catalysed by galactoside 2-L-fucosyltransferase 1/2: FUT2.

Modules complete in this genome
Glycosphingolipid biosynthesis, lacto-series, LacCer => Lc4Cer (M00070)
Glycosphingolipid biosynthesis, neolacto-series, LacCer => nLc4Cer (M00071)
